A KEGG organism pathway
Organism: Ornithodoros turicata (relapsing fever tick) (Eukaryotes > Animals > other Arthropods > Chelicerates)
Derived from the reference map by orthology, which does not show that the pathway is active here.
Only part of this genome's gene assignments is listed here.

[Genes]
* PolD1 (135394249): DNA polymerase delta subunit 1 [K02327; EC 2.7.7.7]
* PCNA (135368901): proliferating cell nuclear antigen [K04802]
* RfC4 (135368726): replication factor C subunit 2-like [K10755]
* RfC3 (135370034): replication factor C subunit 5-like [K10756]

Name of this pathway: Mismatch repair - Ornithodoros turicata (relapsing fever tick)
KEGG pathway oti03430
Class: Genetic Information Processing > Replication and repair
